CTP biosynthesis via salvage pathway in Lactobacillus rodentium

Class: Pyrimidine metabolism. Proteins placed by automatic annotation (unreviewed entries).

Sub-pathway: CTP from cytidine
Step 1 of 3: uridine/cytidine kinase (EC 2.7.1.48). Genes: udk (LrDSM24759_06920, A0A2Z6T8P8)
  uridine + ATP = UMP + ADP + H(+) [RHEA:16825]
  cytidine + ATP = CMP + ADP + H(+) [RHEA:24674]
